One subsystem of EMBL GEMs Actinopolymorpha alba DSM 45243, a genome-scale metabolic model of Actinopolymorpha alba DSM 45243: 10 reactions and 18 genes.
The model file names no subsystems; reactions are grouped by the subsystem or pathway that their identifiers have in BiGG, VMH, KEGG or MetaCyc, so a group may be only a fragment of its pathway.

- NADP+ + D-Serine ⇌ 2-Aminomalonate semialdehyde + H+ + NADPH in the cytosol. D-serine dehydrogenase, encoded by WP_020574491.1 or WP_020578521.1.
- NADP+ + L-Serine ⇌ 2-Aminomalonate semialdehyde + H+ + NADPH in the cytosol. L-serine dehydrogenase (EC 1.1.1.276), encoded by WP_020574491.1 or WP_020578521.1.
- ATP + (R)-Glycerate → D-Glycerate 2-phosphate + ADP + H+ in the cytosol. Glycerate kinase (EC 2.7.1.31), encoded by WP_020573322.1.
- 3-Phospho-D-glycerate + NAD+ → 3-Phosphohydroxypyruvate + H+ + NADH in the cytosol. Phosphoglycerate dehydrogenase (EC 1.1.1.95), encoded by WP_020573937.1 or WP_020574438.1 or WP_020574773.1 or WP_020575276.1 or WP_020577051.1 or WP_085944451.1.
- 3-Phosphohydroxypyruvate + L-Glutamate → 2-Oxoglutarate + O-Phospho-L-serine in the cytosol. Phosphoserine transaminase (EC 2.6.1.52), encoded by WP_020574313.1.
- H2O + O-Phospho-L-serine → Phosphate + L-Serine in the cytosol. Phosphoserine phosphatase (L-serine) (EC 3.1.3.3), encoded by WP_020573760.1 or WP_020579501.1.
- L-Serine + 5,6,7,8-Tetrahydrofolate ⇌ Glycine + H2O + 5,10-Methylenetetrahydrofolate in the cytosol. Glycine hydroxymethyltransferase, reversible (EC 2.1.2.1), encoded by WP_020573624.1.
- Acetyl-CoA + Glycine ⇌ L-2-Amino-3-oxobutanoate + CoA in the cytosol. Glycine C-acetyltransferase (EC 2.3.1.37), encoded by WP_020576234.1.
- L-Serine → Ammonium + Pyruvate in the cytosol. L-serine deaminase (EC 4.3.1.19), encoded by WP_020577186.1 or WP_020579523.1.
- NAD+ + L-Threonine → L-2-Amino-3-oxobutanoate + H+ + NADH in the cytosol. L-threonine dehydrogenase (EC 1.1.1.103), encoded by WP_020573731.1 or WP_020576233.1.

Genes: WP_020574491.1, WP_020578521.1, WP_020573624.1, WP_020576234.1, WP_020573322.1, WP_020573937.1, WP_020574438.1, WP_020574773.1, WP_020575276.1, WP_020577051.1, WP_085944451.1, WP_020574313.1, WP_020573760.1, WP_020579501.1, WP_020577186.1, WP_020579523.1, WP_020573731.1, WP_020576233.1

Subsystem: Glycine and Serine Metabolism